Fatty Acid Oxidation (Laurate) (SMP0643831, PW684176)

Organism: Paraprevotella clara YIT 11840
Category: Metabolite Pathway / Metabolic
Propagated by homology from SMP0001036

Summary:
Fatty acid oxidation is also known as beta-oxidation. Fatty acids are an important energy source because they are anhydrous and can be reduced. Fatty acids are good sources of energy as they yield more energy than carbohydrates. The fatty acid oxidation pathway degrades fatty acids into acetyl-CoA under anaerobic and aerobic conditions. Enzymes of this pathway can process short and long chain fatty acids. The first step in the pathway is the conversion of acyl-CoA to enoyl-CoA. The pathway continues in a cycle, each turn removing two carbon atoms from the input acyl-CoA to produce acetyl-CoA. Each turn also produces NADH.

Proteins:
3-deoxy-D-manno-octulosonate 8-phosphate phosphatase; 3-oxoacyl-[acyl-carrier-protein] synthase 2

Genes in the diagram:
menB, HMPREF9441_02010, HMPREF9441_01542, HMPREF9441_00794

Compounds and other labels in the diagram:
(2E)-Dodecenoyl-CoA; 3-Hydroxydodecanoyl-CoA; 3-Oxododecanoyl-CoA; Acetyl-CoA; Adenosine monophosphate; Adenosine triphosphate; an oxidized electron-transfer flavoprotein ; Coenzyme A; Decanoyl-CoA; Dodecanoic acid; Fatty acid; Hydrogen Ion; Lauroyl-CoA; NAD; NADH; Reduced electron-transfer flavoprotein; Water

Reactions among these elements:
1. Lauroyl-CoA + Hydrogen Ion + an oxidized electron-transfer flavoprotein  => (2E)-Dodecenoyl-CoA + Reduced electron-transfer flavoprotein